Dopamine biosynthesis in Anopheles gambiae

Class: Catecholamine biosynthesis. Proteins placed by automatic annotation (unreviewed entries).

Other members. Genes: 1276690 (A7UU04)
